Organism: Phaeobacter gallaeciensis. Proteins placed by automatic annotation (unreviewed entries).

Sub-pathway: N-formimidoyl-L-glutamate from L-histidine
Step 1 of 3: histidine ammonia-lyase (EC 4.3.1.3). Genes: hutH,HAL (JL2886_02450, A0A1B0ZTA5)
  L-histidine = trans-urocanate + NH4(+) [RHEA:21232]
Step 2 of 3: urocanate hydratase (EC 4.2.1.49). Genes: hutU,UROC1 (JL2886_02452, A0A1B0ZT50)
  4-imidazolone-5-propanoate = trans-urocanate + H2O [RHEA:13101]
Step 3 of 3: imidazolonepropionase (EC 3.5.2.7). Genes: hutI (JL2886_02449, A0A1B0ZTD7)
  4-imidazolone-5-propanoate + H2O = N-formimidoyl-L-glutamate [RHEA:23660]

Pathway: L-histidine degradation into L-glutamate (amino-acid degradation) in Phaeobacter gallaeciensis.
